(R)-pantothenate biosynthesis in Balneicella halophila

Class: Cofactor biosynthesis. Proteins placed by automatic annotation (unreviewed entries).

Sub-pathway: (R)-pantoate from 3-methyl-2-oxobutanoate
Step 1 of 2: 3-methyl-2-oxobutanoate hydroxymethyltransferase (EC 2.1.2.11). Genes: panB (C7377_0312, A0A7L4US32)
  (6R)-5,10-methylene-5,6,7,8-tetrahydrofolate + 3-methyl-2-oxobutanoate + H2O = 2-dehydropantoate + (6S)-5,6,7,8-tetrahydrofolate [RHEA:11824]

Sub-pathway: beta-alanine from L-aspartate
Step 1 of 1: aspartate 1-decarboxylase (EC 4.1.1.11). Genes: panD (C7377_0310, A0A7L4UQG1)
  L-aspartate + H(+) = beta-alanine + CO2 [RHEA:19497]

Sub-pathway: (R)-pantothenate from (R)-pantoate and beta-alanine
Step 1 of 1: pantoate--beta-alanine ligase (AMP-forming) (EC 6.3.2.1). Genes: panC (C7377_0311, A0A7L4UQH1)
  (R)-pantoate + beta-alanine + ATP = (R)-pantothenate + AMP + diphosphate + H(+) [RHEA:10912]
